GMP biosynthesis in Echeneis naucrates

Class: Purine metabolism. Proteins placed by automatic annotation (unreviewed entries).

Sub-pathway: GMP from XMP (L-Gln route)
Step 1 of 1: GMP synthase (glutamine-hydrolyzing) (EC 6.3.5.2). Genes: gmps (A0A665W187)
  XMP + L-glutamine + ATP + H2O = GMP + L-glutamate + AMP + diphosphate + 2 H(+) [RHEA:11680]
